Carbapenem biosynthesis - Neptunomonas japonica
KEGG pathway njp00332
Organism: Neptunomonas japonica (Prokaryotes > Bacteria > other Gammaproteobacteria > Neptunomonas)
The steps and any description are KEGG's general ones. This genome's genes are matched to them by orthology.
Only part of this genome's gene assignments is listed here.
Class: Metabolism > Biosynthesis of other secondary metabolites

Reactions
* L-Glutamate => L-Glutamyl 5-phosphate. ATP + L-Glutamate <=> ADP + L-Glutamyl 5-phosphate (R00239, EC 2.7.2.11). Catalysed by glutamate 5-kinase: proB (NEJAP_3373).
* L-Glutamyl 5-phosphate => L-Glutamate 5-semialdehyde. L-Glutamate 5-semialdehyde + Orthophosphate + NADP+ <=> L-Glutamyl 5-phosphate + NADPH + H+ (R03313, EC 1.2.1.41). Catalysed by glutamate-5-semialdehyde dehydrogenase: proA (NEJAP_0500).
